CDP-diacylglycerol biosynthesis in Micromonospora carbonacea

Class: Phospholipid metabolism. Proteins placed by automatic annotation (unreviewed entries).

Sub-pathway: CDP-diacylglycerol from sn-glycerol 3-phosphate
Step 3 of 3: phosphatidate cytidylyltransferase (EC 2.7.7.41). Genes: GA0070563_103286 (A0A1C4WCY4)
  a 1,2-diacyl-sn-glycero-3-phosphate + CTP + H(+) = a CDP-1,2-diacyl-sn-glycerol + diphosphate [RHEA:16229]
